# alpha-Linolenic acid metabolism - Burkholderia latens
KEGG pathway blat00592
Organism: Burkholderia latens (Prokaryotes > Bacteria > Betaproteobacteria > Burkholderia)
Projected from a reference pathway through KEGG orthologs, so not all of it need apply to this organism.
Class: Metabolism > Lipid metabolism

Reactions
3-Oxo-OPC8-CoA => OPC6-CoA. OPC6-CoA + Acetyl-CoA <=> CoA + 3-Oxo-OPC8-CoA (R07891, EC 2.3.1.16). Catalysed by acetyl-CoA acyltransferase: WK25_09250, WK25_13175.
3-Oxo-OPC6-CoA => OPC4-CoA. OPC4-CoA + Acetyl-CoA <=> CoA + 3-Oxo-OPC6-CoA (R07895, EC 2.3.1.16). Catalysed by acetyl-CoA acyltransferase: WK25_09250, WK25_13175.
3-Oxo-OPC4-CoA => (+)-7-Isojasmonic acid CoA. (+)-7-Isojasmonic acid CoA + Acetyl-CoA <=> CoA + 3-Oxo-OPC4-CoA (R07899, EC 2.3.1.16). Catalysed by acetyl-CoA acyltransferase: WK25_09250, WK25_13175.
